3-deoxy-D-manno-octulosonate biosynthesis in Jiulongibacter sediminis

Class: Carbohydrate biosynthesis. Proteins placed by automatic annotation (unreviewed entries).

Sub-pathway: 3-deoxy-D-manno-octulosonate from D-ribulose 5-phosphate
Step 2 of 3: 3-deoxy-8-phosphooctulonate synthase (EC 2.5.1.55). Genes: AFM12_09335 (A0A0N8H9Z8)
  D-arabinose 5-phosphate + phosphoenolpyruvate + H2O = 3-deoxy-alpha-D-manno-2-octulosonate-8-phosphate + phosphate [RHEA:14053]
